A KEGG organism pathway
Organism: Streptococcus viridans (Prokaryotes > Bacteria > Bacilli > Streptococcus)
Projected from a reference pathway through KEGG orthologs, so not all of it need apply to this organism.

Reaction sequence 1:
Step 1: Acetyl-CoA <=> Acetyl phosphate. Acetyl-CoA + Orthophosphate <=> CoA + Acetyl phosphate (R00230, EC 2.3.1.8). Catalysed by phosphate acetyltransferase: pta (NCTC3166_01001).
Step 2: Acetyl phosphate <=> Acetate. ATP + Acetate <=> ADP + Acetyl phosphate (R00315, EC 2.7.2.1). Catalysed by acetate kinase: ackA (NCTC3166_00224).

Further reactions:
* L-Alanine <=> Pyruvate. L-Alanine + NAD+ + H2O <=> Pyruvate + Ammonia + NADH + H+ (R00396, EC 1.4.1.1). Catalysed by alanine dehydrogenase: ald2 (NCTC3166_01452).

Name of this pathway: Taurine and hypotaurine metabolism - Streptococcus viridans
KEGG pathway svf00430
Class: Metabolism > Metabolism of other amino acids

Modules complete in this genome:
* Phosphate acetyltransferase-acetate kinase pathway, acetyl-CoA => acetate (M00579)
